A KEGG organism pathway
Organism: Spodoptera litura (tobacco cutworm) (Eukaryotes > Animals > Insects > Lepidoptera)
The steps and any description are KEGG's general ones. This genome's genes are matched to them by orthology.

## Interactions and regulation (reference wiring, genes placed by orthology)
- fj inhibits ds.
- ds binds ft.
- ft indirectly inhibits dachs.
- dco activates ft by phosphorylation.
- lft activates ft.
- l(2)gl inhibits aPKC.
- Gug binds ft.
- fj activates ft.

## Genes
- lft (111353541): protein limb expression 1 homolog isoform X1 [K16673]
- fj (111354674): extracellular serine/threonine protein kinase four-jointed [K16674]
- ds (111348143): protein dachsous [K16507]
- ft (111348058): cadherin-related tumor suppressor [K16669]
- dco (111362630): casein kinase I [K08960; EC 2.7.11.1]
- Gug (111364952): arginine-glutamic acid dipeptide repeats protein-like [K05628]
- 111353808: lipoma-preferred partner homolog [K16676]
- 111357592: lipoma-preferred partner homolog [K16676]
- dachs (111359193): myosin-I heavy chain [K16677]
- l(2)gl (111359635): lethal(2) giant larvae protein homolog 1 isoform X1 [K06094]
- aPKC (111353978): atypical protein kinase [K06069; EC 2.7.11.13]

This pathway is Hippo signaling pathway - fly - Spodoptera litura (tobacco cutworm).
KEGG pathway sliu04391
Class: Environmental Information Processing > Signal transduction

Hippo signaling is an evolutionarily conserved signaling pathway that controls organ size during development from flies to humans. The core of the drosophila pathway is a kinase cascade consisting of four proteins including Hippo, Salvador, Warts and Mats. Upon activation by stimuli such as high cell density in cell culture, the Hippo pathway kinase cascade phosphorylates and inhibits the transcriptional co-activator Yorkie, thereby promoting cell apoptosis and restricting organ size overgrowth. When the Hippo pathway is inactivated, Yorkie translocates into the nucleus to bind to transcriptional factors to promote cell growth and proliferation.
